Pathway: angiotensin II signaling pathway via AT2 receptor
Species: Ictidomys tridecemlineatus
Database: Rat Genome Database Pathway Ontology annotations
Description: Angiotensin II signaling through the angiotensin type 2 receptor (AT2) is less well understood and rather controversial. It appears to counteract AT1 receptor function and promote apoptosis. Alternatively, it may complement the effects of AT1 receptor with deleterious consequences in cardiac pathologies. AT2 receptor appears to function in a G-protein dependent as well as independent manner.
Identifier: PW:0000528
Parent terms: is a angiotensin II signaling pathway
Evidence codes: ISO sequence orthology

Genes annotated directly (12):
- Agt (angiotensinogen): ISO PMID:16286564
- Agtr2 (angiotensin II receptor type 2): ISO PMID:10977869
- Cnksr1 (connector enhancer of kinase suppressor of Ras 1): ISO PMID:20889352
- Dusp1 (dual specificity phosphatase 1): ISO PMID:18804122
- Erbb3 (erb-b2 receptor tyrosine kinase 3): ISO PMID:20889352
- Gnai2 (G protein subunit alpha i2): ISO PMID:22949090
- Gnai3 (G protein subunit alpha i3): ISO PMID:22949090
- Mtus1 (microtubule associated scaffold protein 1): ISO PMID:20889352
- Ptpn6 (protein tyrosine phosphatase non-receptor type 6): ISO PMID:18804122
- Slc9a6 (solute carrier family 9 member A6): ISO PMID:20889352
- Timp3 (TIMP metallopeptidase inhibitor 3): ISO PMID:20889352
- Zbtb16 (zinc finger and BTB domain containing 16): ISO PMID:20889352
